Bacterial cellulose biosynthesis in Alteromonas profundi

Class: Glycan metabolism. Proteins placed by automatic annotation (unreviewed entries).

Member: cellulose synthase (UDP-forming) (EC 2.4.1.12). Genes: bcsA (GTH32_15290, A0A7X5RM29)
  [(1->4)-beta-D-glucosyl](n) + UDP-alpha-D-glucose = [(1->4)-beta-D-glucosyl](n+1) + UDP + H(+) [RHEA:19929]
Other members. Genes: GTH32_15295 (A0A7X5RLY8)
